One subsystem of EMBL GEMs Actinopolyspora xinjiangensis DSM 46732, a genome-scale metabolic model of Actinopolyspora xinjiangensis DSM 46732: 19 reactions and 22 genes.
The model file names no subsystems; reactions are grouped by the subsystem or pathway that their identifiers have in BiGG, VMH, KEGG or MetaCyc, so a group may be only a fragment of its pathway.

reaction | equation | compartment | EC | gene rule | PMID
3-deoxy-D-arabino-heptulosonate 7-phosphate synthetase | D-Erythrose 4-phosphate + H2O + Phosphoenolpyruvate => 2-Dehydro-3-deoxy-D-arabino-heptonate 7-phosphate + Phosphate | cytosol | 2.5.1.54 | WP_092601017.1 or WP_092603130.1 | -
3-dehydroquinate synthase | 2-Dehydro-3-deoxy-D-arabino-heptonate 7-phosphate => 3-Dehydroquinate + Phosphate | cytosol | 4.2.3.4 | WP_092600955.1 | -
3-dehydroquinate dehydratase, irreversible | 3-Dehydroquinate => 3-Dehydroshikimate + H2O | cytosol | 4.2.1.10 | WP_092600957.1 | -
Shikimate dehydrogenase | 3-Dehydroshikimate + H+ + NADPH <=> NADP+ + Shikimate | cytosol | 1.1.1.282 | WP_092600943.1 | -
Shikimate kinase | ATP + Shikimate => ADP + H+ + Shikimate 5-phosphate | cytosol | 2.7.1.71 | WP_092600953.1 | -
3-phosphoshikimate 1-carboxyvinyltransferase | Phosphoenolpyruvate + Shikimate 5-phosphate <=> 5-O-(1-Carboxyvinyl)-3-phosphoshikimate + Phosphate | cytosol | 2.5.1.19 | WP_092601977.1 | -
Chorismate synthase | 5-O-(1-Carboxyvinyl)-3-phosphoshikimate => Chorismate + Phosphate | cytosol | 4.2.3.5 | WP_092600951.1 | -
Anthranilate synthase | Chorismate + L-Glutamine => Anthranilate + L-Glutamate + H+ + Pyruvate | cytosol | 4.1.3.27 | WP_092599959.1 or WP_092603134.1 | -
Anthranilate phosphoribosyltransferase | Anthranilate + 5-Phospho-alpha-D-ribose 1-diphosphate => Diphosphate + N-(5-Phospho-D-ribosyl)anthranilate | cytosol | 2.4.2.18 | WP_092600620.1 or WP_092603134.1 | -
Phosphoribosylanthranilate isomerase (irreversible) | N-(5-Phospho-D-ribosyl)anthranilate => 1-(2-Carboxyphenylamino)-1-deoxy-D-ribulose 5-phosphate | cytosol | 5.3.1.24 | WP_092599971.1 | -
Indole-3-glycerol-phosphate synthase | 1-(2-Carboxyphenylamino)-1-deoxy-D-ribulose 5-phosphate + H+ => C'-(3-Indolyl)-glycerol 3-phosphate + CO2 + H2O | cytosol | 4.1.1.48 | WP_092599956.1 | -
Tryptophan synthase (indoleglycerol phosphate) | C'-(3-Indolyl)-glycerol 3-phosphate + L-Serine => Glyceraldehyde 3-phosphate + H2O + L-Tryptophan | cytosol | 4.2.1.20 | WP_092599953.1 and WP_092600472.1 | -
Tryptophan synthase (indoleglycerol phosphate) | C'-(3-Indolyl)-glycerol 3-phosphate => Glyceraldehyde 3-phosphate + Indole | cytosol | 4.2.1.20 | WP_092599953.1 and WP_092600472.1 | -
Tryptophan synthase (indole) | Indole + L-Serine => H2O + L-Tryptophan | cytosol | 4.2.1.20 | WP_092599953.1 and WP_092600472.1 | -
Phenylalanine transaminase | 2-Oxoglutarate + L-Phenylalanine <=> L-Glutamate + Phenylpyruvate | cytosol | 2.6.1.9 | WP_092598255.1 or WP_092602313.1 or WP_092603623.1 or WP_092603675.1 | -
Tyrosine transaminase | 2-Oxoglutarate + L-Tyrosine <=> 3-(4-Hydroxyphenyl)pyruvate + L-Glutamate | cytosol | 2.6.1.1, 2.6.1.5, 2.6.1.57 | WP_092598255.1 or WP_092603623.1 or WP_092603675.1 | -
Chorismate mutase | Chorismate => Prephenate | cytosol | 5.4.99.5 | WP_092598960.1 | -
Prephenate dehydrogenase | NAD+ + Prephenate => 3-(4-Hydroxyphenyl)pyruvate + CO2 + NADH | cytosol | 1.3.1.12 | WP_092604177.1 | -
Prephenate dehydratase | H+ + Prephenate => CO2 + H2O + Phenylpyruvate | cytosol | 4.2.1.91 | WP_092604103.1 | -

Genes: WP_092600620.1, WP_092603134.1, WP_092599959.1, WP_092598960.1, WP_092600951.1, WP_092601017.1, WP_092603130.1, WP_092600955.1, WP_092600957.1, WP_092599956.1, WP_092598255.1, WP_092602313.1, WP_092603623.1, WP_092603675.1, WP_092604177.1, WP_092604103.1, WP_092599971.1, WP_092601977.1, WP_092600943.1, WP_092600953.1, WP_092599953.1, WP_092600472.1

Subsystem: Tyrosine, Tryptophan, and Phenylalanine Metabolism